Target: Plscr4
Organism: Rattus norvegicus (translated from human by orthology)
Evidence: text mining, prediction, high-throughput screens or automatic expansion of pathway diagrams; not curated as such by hand
Identifier: G3V719

Text-mined or predicted regulation:
- Transcription factors without a cited paper, each regulates transcription of Plscr4: A0A8I5ZMQ8, Gata2, Gata3, Hnf4a, Mitf, Tfap2c [PAZAR, DoRothEA confidence D]; A6HC66, E2f4, Myc [RegNetwork, TRED, DoRothEA confidence D]